Coenzyme F0 biosynthesis in Natrinema salaciae

Class: Cofactor biosynthesis. Proteins placed by automatic annotation (unreviewed entries).

Member: 7,8-didemethyl-8-hydroxy-5-deazariboflavin synthase (EC 4.3.1.32). Genes: cofG (SAMN04489841_4407, A0A1H9RHV1)
  5-amino-5-(4-hydroxybenzyl)-6-(D-ribitylimino)-5,6-dihydrouracil + S-adenosyl-L-methionine = 7,8-didemethyl-8-hydroxy-5-deazariboflavin + 5'-deoxyadenosine + L-methionine + NH4(+) + H(+) [RHEA:55204]
